EMBL GEMs Thioflexothrix psekupsii D3: Alanine and Aspartate Metabolism
Organism: Thioflexothrix psekupsii D3
6 reactions and 8 genes.
The model file names no subsystems; reactions are grouped by the subsystem or pathway that their identifiers have in BiGG, VMH, KEGG or MetaCyc, so a group may be only a fragment of its pathway.

reaction | equation | compartment | EC | gene rule | PMID
ALAR: Alanine racemase | L-Alanine <=> D-Alanine | cytosol | 5.1.1.1 | WP_086489092.1 | -
DAAD: D-Amino acid dehydrogenase | D-Alanine + Flavin adenine dinucleotide oxidized + H2O => Flavin adenine dinucleotide reduced + Ammonium + Pyruvate | cytosol | 1.4.99.1 | WP_086487833.1 | -
ALATA_L: L-alanine transaminase | 2-Oxoglutarate + L-Alanine <=> L-Glutamate + Pyruvate | cytosol | 2.6.1.2 | WP_086487598.1 or WP_086487715.1 | -
ASPTA: Aspartate transaminase | 2-Oxoglutarate + L-Aspartate <=> L-Glutamate + Oxaloacetate | cytosol | 2.6.1.1 | WP_086487549.1 or WP_086488383.1 | -
ASNS1: Asparagine synthase (glutamine-hydrolysing) | L-Aspartate + ATP + L-Glutamine + H2O => AMP + L-Asparagine + L-Glutamate + H+ + Diphosphate | cytosol | 6.3.5.4 | WP_086489405.1 | -
ASPO1: L-aspartate oxidase | L-Aspartate + H2O + O2 => Hydrogen peroxide + Ammonium + Oxaloacetate | cytosol | 1.4.3.2 | WP_086488080.1 | -

Genes: WP_086489092.1, WP_086487598.1, WP_086487715.1, WP_086489405.1, WP_086488080.1, WP_086487549.1, WP_086488383.1, WP_086487833.1